2-deoxy-D-ribose 1-phosphate degradation in Hymenobacter rigui

Class: Carbohydrate degradation. Proteins placed by automatic annotation (unreviewed entries).

Sub-pathway: D-glyceraldehyde 3-phosphate and acetaldehyde from 2-deoxy-alpha-D-ribose 1-phosphate
Step 2 of 2: deoxyribose-phosphate aldolase (EC 4.1.2.4). Genes: deoC (EI291_02695, A0A428KX15)
  2-deoxy-D-ribose 5-phosphate = D-glyceraldehyde 3-phosphate + acetaldehyde [RHEA:12821]
